MapMan bin: Solute transport > channels > AMT family > ammonium transporter (AMT2/3)
Species: Zea mays
Database: MapMan bin assignment (MapMan store resource 537)
Identifier: 24.3.4.2
Parent bin: Solute transport > channels > AMT family

Genes assigned to this bin (5):
LOC123653338 LOC103625883 LOC100279304 LOC100304410 LOC110991263
